Tricarboxylic acid cycle in Desulfuribacillus alkaliarsenatis

Class: Carbohydrate metabolism. Proteins placed by automatic annotation (unreviewed entries).

Sub-pathway: isocitrate from oxaloacetate
Step 1 of 2: citrate synthase (unknown stereospecificity) (EC 2.3.3.16); citrate (Si)-synthase (EC 2.3.3.1). Genes: BHF68_08970 (A0A1E5G0L1), BHF68_05640 (A0A1E5G287)
  oxaloacetate + acetyl-CoA + H2O = citrate + CoA + H(+) [RHEA:16845]

Sub-pathway: succinate from succinyl-CoA (ligase route)
Step 1 of 1: succinate--CoA ligase (ADP-forming) (EC 6.2.1.5); succinate--CoA ligase (GDP-forming) (EC 6.2.1.4). Genes: sucC (BHF68_01485, A0A1E5G5A6), sucD (BHF68_01490, A0A1E5G5D2)
  succinate + ATP + CoA = succinyl-CoA + ADP + phosphate [RHEA:17661]
  GTP + succinate + CoA = succinyl-CoA + GDP + phosphate [RHEA:22120]

Not placed at a step:
Other members. Genes: BHF68_13735 (A0A1E5G4Z0)
